UDP-N-acetyl-alpha-D-glucosamine biosynthesis in Swingsia samuiensis

Class: Nucleotide-sugar biosynthesis. Proteins placed by automatic annotation (unreviewed entries).

Sub-pathway: UDP-N-acetyl-alpha-D-glucosamine from N-acetyl-alpha-D-glucosamine 1-phosphate
Step 1 of 1: UDP-N-acetylglucosamine diphosphorylase (EC 2.7.7.23); glucosamine-1-phosphate N-acetyltransferase (EC 2.3.1.157). Genes: glmU (E3D00_00030, A0A4Y6UI67)
  N-acetyl-alpha-D-glucosamine 1-phosphate + UTP + H(+) = UDP-N-acetyl-alpha-D-glucosamine + diphosphate [RHEA:13509]
  alpha-D-glucosamine 1-phosphate + acetyl-CoA = N-acetyl-alpha-D-glucosamine 1-phosphate + CoA + H(+) [RHEA:13725]
